Pathway: Base excision repair - Saccharomonospora viridis
KEGG pathway svi03410
Organism: Saccharomonospora viridis (Prokaryotes > Bacteria > Actinomycetota > Saccharomonospora)
Genes are placed on KEGG's reference pathway by orthology. The organism may not use every step.
Class: Genetic Information Processing > Replication and repair

Genes:
- Svir_36110: DNA-(apurinic or apyrimidinic site) lyase/endonuclease III [K10773; EC 3.2.2.-, 4.2.99.18]
- Svir_09210: Uracil-DNA glycosylase [K03648; EC 3.2.2.27]
- Svir_35330: A/G-specific DNA glycosylase [K03575; EC 3.2.2.31]
- Svir_25550: DNA-3-methyladenine glycosylase [K03652; EC 3.2.2.21]
- Svir_02180: ADP-ribosylglycohydrolase [K11687; EC 3.2.1.143]
- Svir_09500: DNA-(apurinic or apyrimidinic site) lyase/Formamidopyrimidine-DNA glycosylase [K10563; EC 3.2.2.23, 4.2.99.18]
- Svir_11910: formamidopyrimidine-DNA glycosylase [K05522; EC 3.2.2.-, 4.2.99.18]
- Svir_31420: DNA-3-methyladenine glycosylase II/DNA-O6-methylguanine--protein-cysteine S-methyltransferase/Transcriptional regulator Ada [K13529; EC 3.2.2.21]
- Svir_06360: DNA-3-methyladenine glycosylase I [K01246; EC 3.2.2.20]
- Svir_12930: uracil-DNA glycosylase, family 4 [K21929; EC 3.2.2.27]
- Svir_32190: uracil-DNA glycosylase [K21929; EC 3.2.2.27]
- Svir_15770: Exodeoxyribonuclease III [K01142; EC 3.1.11.2]
- Svir_05100: exodeoxyribonuclease III [K01142; EC 3.1.11.2]
- Svir_39360: Endonuclease IV [K01151; EC 3.1.21.2]
- Svir_25960: DNA polymerase I [K02335; EC 2.7.7.7]
- Svir_08690: DNA ligase, NAD-dependent [K01972; EC 6.5.1.2]
